Energy Metabolism in Proteiniborus ethanoligenes DSM 21650
Subsystem of EMBL GEMs Proteiniborus ethanoligenes DSM 21650, a genome-scale metabolic model of Proteiniborus ethanoligenes DSM 21650. It holds 6 reactions and 9 genes.
The model file names no subsystems; reactions are grouped by the subsystem or pathway that their identifiers have in BiGG, VMH, KEGG or MetaCyc, so a group may be only a fragment of its pathway.

reaction | equation | compartment | EC | gene rule | PMID
FERIRDe: Quinon:iron(III) oxidoreductase | 2 Fe3+ [extracellular space] + Ubiquinol [cytosol] → 2 Fe2+ [extracellular space] + 2 H+ [extracellular space] + Ubiquinone [cytosol] | several | - | - | -
NADHDH: NADH dehydrogenase | 3 H+ [cytosol] + Nicotinamide adenine dinucleotide - reduced [cytosol] + Ubiquinone [cytosol] → Nicotinamide adenine dinucleotide [cytosol] + 2 H+ [extracellular space] + Ubiquinol [cytosol] | several | - | WP_091728484.1 or WP_091728490.1 or WP_091728498.1 | -
HYDFDN: Ferredoxin NADH linked hydrogenase | 3 H+ + Nicotinamide adenine dinucleotide - reduced + Ferredoxin (reduced form 4:2) → 2 H2 + Nicotinamide adenine dinucleotide + Ferredoxin (oxidized form 4:2) | cytosol | - | (WP_091727756.1 and WP_091730308.1 and WP_091732089.1) or (WP_091728484.1 and WP_091728490.1 and WP_091728498.1) | -
HYDFDN2r: Ferredoxin NADPH linked hydrogenase | 2 H2 + Nicotinamide adenine dinucleotide phosphate + Ferredoxin (oxidized form 4:2) ⇌ 3 H+ + Nicotinamide adenine dinucleotide phosphate - reduced + Ferredoxin (reduced form 4:2) | cytosol | - | WP_091728484.1 and WP_091728490.1 and WP_091728498.1 | -
RDXR: Rubredoxin oxidoreductase | Nicotinamide adenine dinucleotide - reduced + 2 Rubredoxin oxidized → H+ + Nicotinamide adenine dinucleotide + 2 Rubredoxin reduced | cytosol | - | (WP_091730042.1 and WP_091732971.1) or (WP_091730276.1 and WP_091732971.1) | -
ROO: Rubredoxin oxygen reductase | 4 H+ + O2 + 4 Rubredoxin reduced → 2 H2O + 4 Rubredoxin oxidized | cytosol | - | - | -